Glycine biosynthesis in Flavobacterium weaverense

Class: Amino-acid biosynthesis. Proteins placed by automatic annotation (unreviewed entries).

Sub-pathway: glycine from L-serine
Step 1 of 1: glycine hydroxymethyltransferase (EC 2.1.2.1). Genes: glyA (BC961_1653, A0A3L9ZZX5)
  (6R)-5,10-methylene-5,6,7,8-tetrahydrofolate + glycine + H2O = (6S)-5,6,7,8-tetrahydrofolate + L-serine [RHEA:15481]
